L-proline degradation into L-glutamate in Deinococcus xianganensis

Class: Amino-acid degradation. Proteins placed by automatic annotation (unreviewed entries).

Sub-pathway: L-glutamate from L-proline
Step 1 of 2: proline dehydrogenase (EC 1.5.5.2). Genes: GLX28_06550 (A0A6I4YCV6)
  L-proline + a quinone = (S)-1-pyrroline-5-carboxylate + a quinol + H(+) [RHEA:23784]
